10181 (GEMsforTrophicLevels): Tricarboxylic acid cycle and glyoxylate/dicarboxylate metabolism
Organism: Heterocephalus glaber
47 reactions and 56 genes.

1. HMR_4111, EC 1.1.1.42
   H+ + oxalosuccinate -> AKG + CO2  (cytosol)
   Genes: ENSHGLG00000000746 or Idh1 or Idh2
   Evidence: PMID 16489927, 9866202

2. HMR_4112, EC 1.1.1.42
   H+ + oxalosuccinate -> AKG + CO2  (mitochondria)
   Genes: ENSHGLG00000000746 or Idh1 or Idh2
   Evidence: PMID 16489927, 9866202

3. HMR_4209, EC 1.2.4.2
   AKG + H+ + thiamin-PP -> 3-carboxy-1-hydroxypropyl-ThPP + CO2  (mitochondria)
   Genes: ENSHGLG00000001655 or Ogdh or Dhtkd1
   Evidence: PMID 10676873, 3207422

4. HMR_6413, EC 1.2.4.2
   3-carboxy-1-hydroxypropyl-ThPP + lipoamide -> S-succinyldihydrolipoamide + thiamin-PP  (mitochondria)
   Genes: ENSHGLG00000001655 or Ogdh or Dhtkd1
   Evidence: PMID 10676873

5. HMR_6414, EC 2.3.1.61
   CoA + S-succinyldihydrolipoamide <-> dihydrolipoamide + succinyl-CoA  (mitochondria)
   Genes: Dlst
   Evidence: PMID 8076640, 9620315

6. HMR_3787, EC 2.8.3.5
   acetoacetate + succinyl-CoA -> acetoacetyl-CoA + succinate  (mitochondria)
   Genes: Oxct1 or ENSHGLG00000013758 or ENSHGLG00000015542
   Evidence: PMID 8751852

7. HMR_4147, EC 6.2.1.4
   CoA + GTP + succinate <-> GDP + Pi + succinyl-CoA  (mitochondria)
   Genes: (ENSHGLG00000006925 and Suclg1) or ((ENSHGLG00000000105 or Sucla2) and Suclg1)
   Evidence: PMID 2943604, 3422742, 3956747, 9765291

8. HMR_4152, EC 6.2.1.5
   ADP + Pi + succinyl-CoA <-> ATP + CoA + succinate  (mitochondria)
   Genes: (ENSHGLG00000006925 and Suclg1) or ((ENSHGLG00000000105 or Sucla2) and Suclg1)
   Evidence: PMID 2943604, 3956747, 9765291

9. HMR_4652, EC 1.3.5.1
   fumarate + ubiquinol <-> succinate + ubiquinone  (mitochondria)
   Genes: Sdhc and Sdhd and Sdhb and Sdha
   Evidence: PMID 2843227

10. HMR_8743, EC 1.3.5.1
   FADH2 + fumarate <-> FAD + succinate  (mitochondria)
   Genes: Sdhc and Sdhd and Sdhb and Sdha

11. HMR_5297, EC 1.2.4.2
   AKG + CoA + NAD+ -> CO2 + NADH + succinyl-CoA  (mitochondria)
   Genes: (Dld or ENSHGLG00000009802) and Ogdh and Dlst
   Evidence: PMID 18004749, 18206986, 3207422

12. HMR_6411, EC 1.2.4.2
   AKG + H+ + lipoamide -> CO2 + S-succinyldihydrolipoamide  (mitochondria)
   Genes: ENSHGLG00000001655 or Ogdh or Dhtkd1
   Evidence: PMID 10676873

13. HMR_4113, EC 1.1.1.42
   H+ + oxalosuccinate -> AKG + CO2  (peroxisome)
   Genes: ENSHGLG00000000746 or Idh1 or Idh2
   Evidence: PMID 16489927, 9866202

14. HMR_4149, EC 2.3.3.8
   ATP + citrate + CoA -> acetyl-CoA + ADP + OAA + Pi  (cytosol)
   Genes: Acly
   Evidence: PMID 1371749, 7417478

15. HMR_4139, EC 1.1.1.37
   H+ + NADH + OAA <-> malate + NAD+  (cytosol)
   Genes: Mdh1b or Mdh1
   Evidence: PMID 6625603, 7305925

16. HMR_4408, EC 4.2.1.2
   fumarate + H2O <-> malate  (cytosol)
   Genes: Fh
   Evidence: PMID 7287666

17. HMR_4410, EC 4.2.1.2
   fumarate + H2O <-> malate  (mitochondria)
   Genes: Fh
   Evidence: PMID 7287666

18. HMR_4141, EC 1.1.1.37
   H+ + NADH + OAA <-> malate + NAD+  (mitochondria)
   Genes: Mdh2
   Evidence: PMID 6625603, 7305925

19. HMR_4454, EC 4.2.1.3
   citrate <-> isocitrate  (cytosol)
   Genes: Ireb2 or Aco1
   Evidence: PMID 15263083, 16511074

20. HMR_0710, EC 1.1.1.42
   isocitrate + NADP+ -> AKG + CO2 + NADPH  (cytosol)
   Genes: ENSHGLG00000000746 or Idh1 or Idh2
   Evidence: PMID 10521434, 15173171

21. HMR_4585, EC 1.1.1.42
   H+ + NADPH + oxalosuccinate <-> isocitrate + NADP+  (cytosol)
   Genes: ENSHGLG00000000746 or Idh1 or Idh2
   Evidence: PMID 10521434, 16489927, 9866202

22. HMR_4458, EC 4.2.1.3
   cis-aconitate + H2O <-> citrate  (mitochondria)
   Genes: Aco2 or Aco1
   Evidence: PMID 15263083, 16511074

23. HMR_4145, EC 2.3.3.1, 2.3.3.3
   citrate + CoA + H+ <-> acetyl-CoA + H2O + OAA  (mitochondria)
   Genes: ENSHGLG00000004802 or Cs or ENSHGLG00000014985
   Evidence: PMID 12549038

24. HMR_4456, EC 4.2.1.3
   citrate <-> isocitrate  (mitochondria)
   Genes: Aco2 or Aco1
   Evidence: PMID 15263083, 16511074

25. HMR_3957, EC 1.1.1.41
   isocitrate + NAD+ -> AKG + CO2 + NADH  (mitochondria)
   Genes: Idh3g or Idh3a or Idh3b

26. HMR_3958, EC 1.1.1.42
   isocitrate + NADP+ -> AKG + CO2 + NADPH  (mitochondria)
   Genes: ENSHGLG00000000746 or Idh1 or Idh2

27. HMR_4586, EC 1.1.1.42
   H+ + NADPH + oxalosuccinate <-> isocitrate + NADP+  (mitochondria)
   Genes: ENSHGLG00000000746 or Idh1 or Idh2
   Evidence: PMID 10521434, 16489927, 9866202

28. HMR_4588, EC 1.1.1.42
   H+ + NADH + oxalosuccinate <-> isocitrate + NAD+  (mitochondria)
   Genes: ENSHGLG00000000746 or Idh1 or Idh2
   Evidence: PMID 10521434, 16489927, 18484410, 9866202

29. HMR_4589, EC 4.2.1.3
   cis-aconitate + H2O <-> isocitrate  (mitochondria)
   Genes: Aco2 or Aco1
   Evidence: PMID 15263083, 16511074

30. HMR_5294, EC 4.1.-.-
   citrate -> acetate + OAA  (mitochondria)
   Genes: Clybl
   Evidence: PMID 11741334

31. HMR_4465, EC 1.1.1.79, 1.1.1.81
   H+ + hydroxypyruvate + NADPH -> glycerate + NADP+  (cytosol)
   Genes: Grhpr
   Evidence: PMID 2689175, 4835376, 8120891, 9463747

32. HMR_8781
   ATP + glycerate -> 2-phospho-D-glycerate + ADP + H+  (cytosol)

33. HMR_4587, EC 1.1.1.42
   H+ + NADPH + oxalosuccinate <-> isocitrate + NADP+  (peroxisome)
   Genes: ENSHGLG00000000746 or Idh1 or Idh2
   Evidence: PMID 10521434, 16489927, 9866202

34. HMR_7706, EC 1.1.3.15
   glycolate + O2 -> glyoxalate + H2O2  (peroxisome)
   Genes: Hao2 or Hao1

35. HMR_7704, EC 1.1.3.15
   glyoxalate + H2O + O2 -> H+ + H2O2 + oxalate  (peroxisome)
   Genes: Hao2 or Hao1

36. HMR_8772, EC 2.7.1.3
   ATP + D-xylulose -> ADP + D-xylulose-1-phosphate + H+  (cytosol)
   Genes: Khk

37. HMR_8773, EC 4.1.2.13
   D-xylulose-1-phosphate <-> DHAP + glycolaldehyde  (cytosol)
   Genes: Aldob or Aldoa or Aldoc or LOC101718184

38. HMR_8775, EC 1.2.1.4, 1.2.1.5
   glycolaldehyde + H2O + NAD+ -> glycolate + 2 H+ + NADH  (cytosol)
   Genes: Aldh9a1 or Aldh3a2 or ENSHGLG00000005779 or Aldh7a1 or Aldh3b1 or Aldh1a3 or Aldh3b2

39. HMR_8774
   H+ + hydroxypyruvate -> CO2 + glycolaldehyde  (cytosol)

40. HMR_8777
   H+ + hydroxypyruvate -> CO2 + glycolaldehyde  (mitochondria)

41. HMR_8778, EC 1.2.1.3
   glycolaldehyde + H2O + NAD+ -> glycolate + 2 H+ + NADH  (mitochondria)
   Genes: ENSHGLG00000003415 or Aldh9a1 or Aldh3a2 or Aldh7a1 or Aldh2

42. HMR_8779
   glyoxalate + H+ + NADPH -> glycolate + NADP+  (mitochondria)
   Genes: Grhpr

43. HMR_8780, EC 1.1.1.27
   glyoxalate + H2O + NAD+ -> 2 H+ + NADH + oxalate  (cytosol)
   Genes: Uevld or ENSHGLG00000015435 or Ldhd

44. HMR_8782, EC 1.1.1.79, 1.1.1.81
   H+ + hydroxypyruvate + NADH -> glycerate + NAD+  (cytosol)
   Genes: Grhpr

45. Hydroxypyruvate Reductase (NADH), EC 1.1.1.27
   3 H+ + 2 hydroxypyruvate + NADH -> NAD+ + 2 (S)-Glycerate  (cytosol)
   Genes: ENSHGLG00000001799 or ENSHGLG00000015435 or Ldhd
   Evidence: PMID 14635115, 5635456

46. Malate Dehydrogenase, Peroxisomal
   NAD+ + malate <-> H+ + NADH + OAA  (peroxisome)
   Evidence: PMID 17173541

47. Citrate Lyase, EC 4.1.3.6
   citrate -> acetate + OAA  (cytosol)
   Genes: Clybl
   Evidence: PMID 11741334